Organism: Oryza sativa ssp. japonica
Source: MapMan bin assignment (PLAZA 5.0)

Genes assigned to this bin (4):
- LOC4328080 (transcription factor ILR3)
- LOC4338978 (transcription factor ILR3)
- LOC4343509 (transcription factor ILR3)
- LOC4344627 (transcription factor ILR3)

MapMan bin: Nutrient uptake > metal homeostasis > iron > regulation > signal transduction factor (PRI1)
Identifier: 25.4.2.1.2
Parent bin: Nutrient uptake > metal homeostasis > iron > regulation
